Tricarboxylic acid cycle in Pyrinomonas methylaliphatogenes

Class: Carbohydrate metabolism. Proteins placed by automatic annotation (unreviewed entries).

Sub-pathway: (S)-malate from fumarate
Step 1 of 1: fumarate hydratase (EC 4.2.1.2). Genes: fumC (PYK22_03149, A0A0B6X4I7)
  (S)-malate = fumarate + H2O [RHEA:12460]

Sub-pathway: isocitrate from oxaloacetate
Step 1 of 2: citrate synthase (unknown stereospecificity) (EC 2.3.3.16); citrate (Si)-synthase (EC 2.3.3.1); 2-methylcitrate synthase (EC 2.3.3.5). Genes: PYK22_01671 (A0A0B6WX83)
  oxaloacetate + acetyl-CoA + H2O = citrate + CoA + H(+) [RHEA:16845]
  propanoyl-CoA + oxaloacetate + H2O = (2S,3S)-2-methylcitrate + CoA + H(+) [RHEA:23780]
Step 2 of 2: aconitate hydratase (EC 4.2.1.3). Genes: PYK22_01707 (A0A0B6WXB1)
  citrate = D-threo-isocitrate [RHEA:10336]

Sub-pathway: succinyl-CoA from 2-oxoglutarate (dehydrogenase route)
Step 1 of 1: dihydrolipoyllysine-residue succinyltransferase (EC 2.3.1.61); oxoglutarate dehydrogenase (succinyl-transferring) (EC 1.2.4.2). Genes: PYK22_01803 (A0A0B6WXI2)
  N(6)-[(R)-dihydrolipoyl]-L-lysyl-[protein] + succinyl-CoA = N(6)-[(R)-S(8)-succinyldihydrolipoyl]-L-lysyl-[protein] + CoA [RHEA:15213]
  N(6)-[(R)-lipoyl]-L-lysyl-[protein] + 2-oxoglutarate + H(+) = N(6)-[(R)-S(8)-succinyldihydrolipoyl]-L-lysyl-[protein] + CO2 [RHEA:12188]

Sub-pathway: succinate from succinyl-CoA (ligase route)
Step 1 of 1: succinate--CoA ligase (ADP-forming) (EC 6.2.1.5); succinate--CoA ligase (GDP-forming) (EC 6.2.1.4). Genes: sucC (PYK22_02783, A0A0B6X2G2), sucD (PYK22_02788, A0A0B6X2G6)
  succinate + ATP + CoA = succinyl-CoA + ADP + phosphate [RHEA:17661]
  GTP + succinate + CoA = succinyl-CoA + GDP + phosphate [RHEA:22120]
